Flp/Tad pili in Salinimicrobium tongyeongense HN-2-9-2

Genome GCF_026109735.1 (Bacteroidota); 1 of 12 orthologous groups present.

- TadD, Flp/Tad pilus assembly pilotin TadD, contains TPR repeats (COG5010): JRG66_RS08210 (WP_265162284.1, 249 aa)
Not found in this genome: CpaA (COG4960), CpaB (COG3745), CpaC (COG4964), CpaE (COG4963), CpaF (COG4962), Flp (COG3847), RcpB (COG6008), TadB (COG4965), TadC (COG2064), TadE (COG4961), TadF (COG6007)
